Pathway: Exopolysaccharide biosynthesis - Xanthomonas phaseoli
KEGG pathway xph00543
Organism: Xanthomonas phaseoli (Prokaryotes > Bacteria > other Gammaproteobacteria > Xanthomonas)
Derived from the reference map by orthology, which does not show that the pathway is active here.
Class: Metabolism > Glycan biosynthesis and metabolism

Extracellular polysaccharides or exopolysaccharides (EPS) are diverse macromolecules synthesized by microorganisms and secreted into the surrounding environment. Major parts of biofilms for bacterial communities are formed by exopolysaccharides, such as colonic acid, alginate, Psl polysaccharide, poly-N-acetyl-glucosamine and vibrio polysaccharide. Other examples of EPSs include amylovoran and stewartan in plant-pathogenic bacteria, as well as industrially used xanthan.

[Genes]
  XppCFBP6546P_19500 (XppCFBP6546_19500): glycosyltransferase family 4 protein [K13657; EC 2.4.1.252]
  XppCFBP6546P_19515 (XppCFBP6546_19515): glycosyltransferase [K13659; EC 2.4.1.264]
  XppCFBP6546P_19490 (XppCFBP6546_19490): acyltransferase family protein [K13663; EC 2.3.1.-]
  XppCFBP6546P_19480 (XppCFBP6546_19480): undecaprenyl-phosphate glucose phosphotransferase [K13656; EC 2.7.8.31]
  XppCFBP6546P_19525 (XppCFBP6546_19525): WecB/TagA/CpsF family glycosyltransferase [K13660; EC 2.4.1.-]
  XppCFBP6546P_19505 (XppCFBP6546_19505): glycosyltransferase [K13658; EC 2.4.1.251]
  XppCFBP6546P_19495 (XppCFBP6546_19495): acyltransferase family protein [K13664; EC 2.3.1.-]
  XppCFBP6546P_19520 (XppCFBP6546_19520): polysaccharide pyruvyl transferase family protein [K13665]
